L-phenylalanine biosynthesis in Nostoc minutum NIES-26

Class: Amino-acid biosynthesis. Proteins placed by automatic annotation (unreviewed entries).

Sub-pathway: phenylpyruvate from prephenate
Step 1 of 1: prephenate dehydratase (EC 4.2.1.51). Genes: pheA (A6770_17635, A0A367RDL2)
  prephenate + H(+) = 3-phenylpyruvate + CO2 + H2O [RHEA:21648]
